A KEGG organism pathway
Organism: Streptomyces antimycoticus (Prokaryotes > Bacteria > Actinomycetota > Streptomyces)
The steps and any description are KEGG's general ones. This genome's genes are matched to them by orthology.

Reaction sequence 1 (genes listed for only part of it):
1) D-Glucose 1-phosphate => ADP-glucose. Reaction R00948. No gene is listed for this step.
2) ADP-glucose => Amylose. Reaction R02421. No gene is listed for this step.
3) Amylose <=> Starch (R02110, EC 2.4.1.18). Catalysed by 1,4-alpha-glucan branching enzyme: glgB (QR300_14500).
4) Starch => Maltodextrin. Starch + n H2O <=> (n+1) Maltodextrin (R11261, EC 3.2.1.68). Catalysed by isoamylase: glgX (QR300_11910), glgX (QR300_14330).
5) Maltodextrin <=> 1-alpha-D-[(1->4)-alpha-D-Glucosyl](n-1)-alpha-D-glucopyranoside (R01824, EC 5.4.99.15). Catalysed by (1->4)-alpha-D-glucan 1-alpha-D-glucosylmutase: treY (QR300_11915).
6) 1-alpha-D-[(1->4)-alpha-D-Glucosyl](n-1)-alpha-D-glucopyranoside => alpha,alpha-Trehalose. 1-alpha-D-[(1->4)-alpha-D-Glucosyl](n-1)-alpha-D-glucopyranoside + H2O <=> alpha,alpha-Trehalose + Maltodextrin (R11256, EC 3.2.1.141). Catalysed by maltooligosyltrehalose trehalohydrolase: treZ (QR300_11930).

Further reactions:
  D-Glucose 1-phosphate => UDP-glucose. UTP + D-Glucose 1-phosphate <=> Diphosphate + UDP-glucose (R00289, EC 2.7.7.9). Catalysed by UTP--glucose-1-phosphate uridylyltransferase: galU (QR300_17805).
  Starch => D-Glucose 1-phosphate. Starch + Orthophosphate <=> Amylose + D-Glucose 1-phosphate (R02111, EC 2.4.1.1). Catalysed by glycogen phosphorylase: glgP (QR300_14460); 4-alpha-glucanotransferase: malQ (QR300_28150); pullulanase: pulA (QR300_30840).
  D-Glucose => D-Glucose 6-phosphate. ATP + D-Glucose <=> ADP + D-Glucose 6-phosphate (R00299, EC 2.7.1.2). Catalysed by glucokinase: QR300_11465, QR300_24155, QR300_31260, QR300_36670.
  alpha,alpha-Trehalose => D-Glucose + beta-D-Glucose 1-phosphate. alpha,alpha-Trehalose + Orthophosphate <=> D-Glucose + beta-D-Glucose 1-phosphate (R02727, EC 2.4.1.64). Catalysed by alpha,alpha-trehalose phosphorylase: QR300_02745, QR300_09955.
  D-Glucose 6-phosphate <=> D-Fructose 6-phosphate (R00771, EC 5.3.1.9). Catalysed by glucose-6-phosphate isomerase: pgi (QR300_32225).
  UDP-glucose + D-Glucose 6-phosphate => alpha,alpha'-Trehalose 6-phosphate. UDP-glucose + alpha-D-Glucose 6-phosphate <=> UDP + alpha,alpha'-Trehalose 6-phosphate (R02737, EC 2.4.1.15). Catalysed by trehalose 6-phosphate synthase: QR300_24175.
  alpha,alpha'-Trehalose 6-phosphate => alpha,alpha-Trehalose. alpha,alpha'-Trehalose 6-phosphate + H2O <=> alpha,alpha-Trehalose + Orthophosphate (R02778, EC 3.1.3.12). Catalysed by trehalose 6-phosphate phosphatase: otsB (QR300_24170).
  alpha,alpha-Trehalose => alpha,alpha'-Trehalose 6-phosphate. alpha,alpha-Trehalose + Protein N(pi)-phospho-L-histidine <=> alpha,alpha'-Trehalose 6-phosphate + Protein histidine (R02780, EC 2.7.1.201). Catalysed by sugar PTS system EIIA component: QR300_37300.
  alpha-Maltose 1-phosphate => Amylose. alpha-Maltose 1-phosphate + Amylose(n) <=> Orthophosphate + Amylose(n+2) (R09994, EC 2.4.99.16). Catalysed by starch synthase (maltosyl-transferring): QR300_14485.
  Cellulose => Cellobiose. Cellulose + H2O <=> Cellulose + Cellobiose (R02886, EC 3.2.1.91). Catalysed by cellulose 1,4-beta-cellobiosidase: QR300_27225.
  Cellobiose => D-Glucose. Cellobiose + H2O <=> 2 D-Glucose (R00306, EC 3.2.1.21). Catalysed by beta-glucosidase: QR300_05065, QR300_07645, QR300_29750, QR300_39455; beta-glucosidase: QR300_05145, QR300_27200.
  6-Phospho-beta-D-glucosyl-(1,4)-D-glucose => D-Glucose 6-phosphate + D-Glucose. 6-Phospho-beta-D-glucosyl-(1,4)-D-glucose + H2O <=> D-Glucose + D-Glucose 6-phosphate (R00839, EC 3.2.1.86). Catalysed by 6-phospho-beta-glucosidase: QR300_02210, QR300_06120, QR300_28100.
  Cellulose => Cellodextrin. Cellulose + H2O <=> Cellulose + Cellodextrin (R11307, EC 3.2.1.4). Catalysed by endoglucanase: QR300_01625, QR300_05875, QR300_07640, QR300_13980, QR300_23335, QR300_23345, QR300_26725, QR300_27230, QR300_33700, QR300_38415.
  Cellodextrin => Cellobiose + D-Glucose. Cellodextrin + (n-2) H2O <=> (n-2) D-Glucose + Cellobiose (R02887, EC 3.2.1.21). Catalysed by beta-glucosidase: QR300_05065, QR300_07645, QR300_29750, QR300_39455; beta-glucosidase: QR300_05145, QR300_27200.
  Cellodextrin <=> Cellobiose (R11308, EC 3.2.1.4, 3.2.1.91). Catalysed by endoglucanase: QR300_01625, QR300_05875, QR300_07640, QR300_13980, QR300_23335, QR300_23345, QR300_26725, QR300_27230, QR300_33700, QR300_38415; cellulose 1,4-beta-cellobiosidase: QR300_27225.
  Starch <=> Dextrin + Maltose (R02112, EC 3.2.1.1). Catalysed by alpha-amylase: QR300_30835; maltose alpha-D-glucosyltransferase / alpha-amylase: treS (QR300_14490).
  Maltose => D-Glucose. Maltose + H2O <=> 2 D-Glucose (R00028, EC 3.2.1.20). Catalysed by alpha-glucosidase: QR300_30795, QR300_37270, QR300_38435.
  Maltose <=> alpha,alpha-Trehalose (R01557, EC 5.4.99.16). Catalysed by maltose alpha-D-glucosyltransferase / alpha-amylase: treS.
  Maltose => Maltose 6'-phosphate. Protein N(pi)-phospho-L-histidine + Maltose <=> Protein histidine + Maltose 6'-phosphate (R04111, EC 2.7.1.208). Catalysed by sugar PTS system EIIA component: QR300_37300.
  Maltose => D-Glucose + Amylose. Amylose + n D-Glucose <=> n Maltose (R05196, EC 2.4.1.25). Catalysed by 4-alpha-glucanotransferase: malQ.
  Maltose => alpha-Maltose 1-phosphate. ATP + Maltose <=> ADP + alpha-Maltose 1-phosphate (R09945, EC 2.7.1.175). Catalysed by maltokinase: QR300_14495.
  Maltodextrin => Maltose. Maltodextrin + H2O <=> Maltose (R11262, EC 3.2.1.1). Catalysed by alpha-amylase: QR300_30835; maltose alpha-D-glucosyltransferase / alpha-amylase: treS.
  Sucrose => D-Glucose + D-Fructose. Sucrose + H2O <=> D-Fructose + D-Glucose (R00801, EC 3.2.1.20). Catalysed by alpha-glucosidase: QR300_30795, QR300_37270, QR300_38435.
  D-Fructose => D-Fructose 6-phosphate. ATP + D-Fructose <=> ADP + D-Fructose 6-phosphate (R00760, EC 2.7.1.4). Catalysed by fructokinase: QR300_32150.
  beta-D-Glucoside => D-Glucose. beta-D-Glucoside + H2O <=> D-Glucose + ROH (R03527, EC 3.2.1.21). Catalysed by beta-glucosidase: QR300_05065, QR300_07645, QR300_29750, QR300_39455; beta-glucosidase: QR300_05145, QR300_27200.

Compounds on the reference map, across all species:
UDP-glucose; D-Glucose; D-Fructose 6-phosphate; Sucrose; D-Glucose 6-phosphate; D-Fructose; D-Glucose 1-phosphate; Cellobiose; Maltose; Isomaltose; Starch; Dextran; GDP-glucose; ADP-glucose; CDP-glucose; beta-D-Glucose 1-phosphate; alpha,alpha'-Trehalose 6-phosphate; Amylose; Dextrin; Cellulose; beta-D-Glucoside; 1,3-beta-D-Glucan; Cyclomaltodextrin; alpha,alpha-Trehalose; alpha-D-Glucose 1,6-bisphosphate; Levanbiose; Cellodextrin; Maltodextrin; Sucrose 6'-phosphate; Maltose 6'-phosphate; (2,1-beta-D-Fructosyl)n; 6-Phospho-beta-D-glucosyl-(1,4)-D-glucose; 3-Ketosucrose; Levan; 1-alpha-D-[(1->4)-alpha-D-Glucosyl](n-1)-alpha-D-glucopyranoside; Sucrose 6-phosphate; alpha-Maltose 1-phosphate

The pathway described above: Starch and sucrose metabolism - Streptomyces antimycoticus
KEGG pathway sant00500
Class: Metabolism > Carbohydrate metabolism

Related pathways:
  Glycolysis / Gluconeogenesis; Mycolic acid biosynthesis; Amino sugar and nucleotide sugar metabolism
